Polypeptide chain elongation in Henningerozyma blattae CBS 6284

Class: Protein biosynthesis. Proteins placed by automatic annotation (unreviewed entries).

Member. Genes: TBLA0D04410 (TBLA_0D04410, I2H3I5)
  ATP + H2O = ADP + phosphate + H(+) [RHEA:13065]
Other members. Genes: TBLA0D02400 (TBLA_0D02400, I2H2Z2)
